Organism: Daucus carota
Source: MapMan bin assignment (PLAZA 5.0)

Genes assigned to this bin (3):
- DCAR_014517
- DCAR_009384
- DCAR_002557

MapMan bin: Protein biosynthesis > aminoacyl-tRNA synthetase activities > proline-tRNA ligase
Identifier: 17.2.17
Parent bin: Protein biosynthesis > aminoacyl-tRNA synthetase activities
